Receptor: LRRTM2
Organism: Pan troglodytes

Ligands in cell-cell communication lists:
- NRXN1: listed by ConnectomeDB2025; inferred from the human pair; PMID 20064387, 39394199
- NRXN2: listed by ConnectomeDB2025; inferred from the human pair; PMID 20064387
- NRXN3: listed by ConnectomeDB2025; inferred from the human pair; PMID 20064387